Pathway: Other types of O-glycan biosynthesis - Mycolicibacterium vanbaalenii
KEGG pathway mva00514
Organism: Mycolicibacterium vanbaalenii (Prokaryotes > Bacteria > Actinomycetota > Mycolicibacterium)
Genes are placed on KEGG's reference pathway by orthology. The organism may not use every step.
Class: Metabolism > Glycan biosynthesis and metabolism

## Reactions
* Dolichyl phosphate D-mannose + [Protein]-L-serine <=> Dolichyl phosphate + G13027 (R07620, EC 2.4.1.109). Catalysed by dolichyl-phosphate-mannose-protein mannosyltransferase: Mvan_4809.
